Fatty acid biosynthesis in Sarcoptes scabiei

Class: Lipid metabolism. Proteins placed by automatic annotation (unreviewed entries).

Member: 3-hydroxyacyl-[acyl-carrier-protein] dehydratase (EC 4.2.1.59); 3-oxoacyl-[acyl-carrier-protein] reductase (EC 1.1.1.100); beta-ketoacyl-[acyl-carrier-protein] synthase I (EC 2.3.1.41); enoyl-[acyl-carrier-protein] reductase (NADPH, Re-specific) (EC 1.3.1.39); enoyl-[acyl-carrier-protein] reductase (EC 1.3.1.104); oleoyl-[acyl-carrier-protein] hydrolase (EC 3.1.2.14); [acyl-carrier-protein] S-acetyltransferase (EC 2.3.1.38). Genes: SSS_4445 (A0A834VAB9)
  a (3R)-hydroxyacyl-[ACP] = a (2E)-enoyl-[ACP] + H2O [RHEA:13097]
  (3R)-hydroxydecanoyl-[ACP] = (2E)-decenoyl-[ACP] + H2O [RHEA:41860]
  a (3R)-hydroxyacyl-[ACP] + NADP(+) = a 3-oxoacyl-[ACP] + NADPH + H(+) [RHEA:17397]
  a fatty acyl-[ACP] + malonyl-[ACP] + H(+) = a 3-oxoacyl-[ACP] + holo-[ACP] + CO2 [RHEA:22836]
  octanoyl-[ACP] + malonyl-[ACP] + H(+) = 3-oxodecanoyl-[ACP] + holo-[ACP] + CO2 [RHEA:41852]
  tetradecanoyl-[ACP] + malonyl-[ACP] + H(+) = 3-oxohexadecanoyl-[ACP] + holo-[ACP] + CO2 [RHEA:41900]
  dodecanoyl-[ACP] + malonyl-[ACP] + H(+) = 3-oxotetradecanoyl-[ACP] + holo-[ACP] + CO2 [RHEA:41884]
  hexanoyl-[ACP] + malonyl-[ACP] + H(+) = 3-oxooctanoyl-[ACP] + holo-[ACP] + CO2 [RHEA:41836]
  decanoyl-[ACP] + malonyl-[ACP] + H(+) = 3-oxododecanoyl-[ACP] + holo-[ACP] + CO2 [RHEA:41868]
  butanoyl-[ACP] + malonyl-[ACP] + H(+) = 3-oxohexanoyl-[ACP] + holo-[ACP] + CO2 [RHEA:41820]
  a 2,3-saturated acyl-[ACP] + NADP(+) = a (2E)-enoyl-[ACP] + NADPH + H(+) [RHEA:22564]
  (3R)-hydroxyhexadecanoyl-[ACP] = (2E)-hexadecenoyl-[ACP] + H2O [RHEA:41908]
  3-oxobutanoyl-[ACP] + NADPH + H(+) = (3R)-hydroxybutanoyl-[ACP] + NADP(+) [RHEA:41804]
  (2E)-butenoyl-[ACP] + NADPH + H(+) = butanoyl-[ACP] + NADP(+) [RHEA:41812]
  (3R)-hydroxyhexanoyl-[ACP] = (2E)-hexenoyl-[ACP] + H2O [RHEA:41828]
  3-oxodecanoyl-[ACP] + NADPH + H(+) = (3R)-hydroxydecanoyl-[ACP] + NADP(+) [RHEA:41856]
  3-oxohexadecanoyl-[ACP] + NADPH + H(+) = (3R)-hydroxyhexadecanoyl-[ACP] + NADP(+) [RHEA:41904]
  (3R)-hydroxybutanoyl-[ACP] = (2E)-butenoyl-[ACP] + H2O [RHEA:41808]
  (3R)-hydroxydodecanoyl-[ACP] = (2E)-dodecenoyl-[ACP] + H2O [RHEA:41876]
  (3R)-hydroxyoctanoyl-[ACP] = (2E)-octenoyl-[ACP] + H2O [RHEA:41844]
  (3R)-hydroxytetradecanoyl-[ACP] = (2E)-tetradecenoyl-[ACP] + H2O [RHEA:41892]
  3-oxohexanoyl-[ACP] + NADPH + H(+) = (3R)-hydroxyhexanoyl-[ACP] + NADP(+) [RHEA:41824]
  hexadecanoyl-[ACP] + malonyl-[ACP] + H(+) = 3-oxooctadecanoyl-[ACP] + holo-[ACP] + CO2 [RHEA:41916]
  3-oxooctanoyl-[ACP] + NADPH + H(+) = (3R)-hydroxyoctanoyl-[ACP] + NADP(+) [RHEA:41840]
  (2E)-octenoyl-[ACP] + NADPH + H(+) = octanoyl-[ACP] + NADP(+) [RHEA:41848]
  (3R)-hydroxyoctadecanoyl-[ACP] = (2E)-octadecenoyl-[ACP] + H2O [RHEA:41924]
  (2E)-octadecenoyl-[ACP] + NADPH + H(+) = octadecanoyl-[ACP] + NADP(+) [RHEA:41928]
  3-oxododecanoyl-[ACP] + NADPH + H(+) = (3R)-hydroxydodecanoyl-[ACP] + NADP(+) [RHEA:41872]
  (2E)-tetradecenoyl-[ACP] + NADPH + H(+) = tetradecanoyl-[ACP] + NADP(+) [RHEA:41896]
  hexadecanoyl-[ACP] + H2O = hexadecanoate + holo-[ACP] + H(+) [RHEA:41932]
  acetyl-[ACP] + malonyl-[ACP] + H(+) = 3-oxobutanoyl-[ACP] + holo-[ACP] + CO2 [RHEA:41800]
  3-oxotetradecanoyl-[ACP] + NADPH + H(+) = (3R)-hydroxytetradecanoyl-[ACP] + NADP(+) [RHEA:41888]
  3-oxooctadecanoyl-[ACP] + NADPH + H(+) = (3R)-hydroxyoctadecanoyl-[ACP] + NADP(+) [RHEA:41920]
  tetradecanoyl-[ACP] + H2O = tetradecanoate + holo-[ACP] + H(+) [RHEA:30123]
  (2E)-decenoyl-[ACP] + NADPH + H(+) = decanoyl-[ACP] + NADP(+) [RHEA:41864]
  (2E)-dodecenoyl-[ACP] + NADPH + H(+) = dodecanoyl-[ACP] + NADP(+) [RHEA:41880]
  (2E)-hexenoyl-[ACP] + NADPH + H(+) = hexanoyl-[ACP] + NADP(+) [RHEA:41832]
  (2E)-hexadecenoyl-[ACP] + NADPH + H(+) = hexadecanoyl-[ACP] + NADP(+) [RHEA:41912]
  holo-[ACP] + acetyl-CoA = acetyl-[ACP] + CoA [RHEA:41788]
Member: very-long-chain (3R)-3-hydroxyacyl-CoA dehydratase (EC 4.2.1.134). Genes: SSS_2225 (A0A834RB77), SSS_8232 (A0A834VG19)
  a very-long-chain (3R)-3-hydroxyacyl-CoA = a very-long-chain (2E)-enoyl-CoA + H2O [RHEA:45812]
Other members. Genes: SSS_5909 (A0A834RC69), SSS_7685 (A0A834VBK2), SSS_8892 (A0A834VE72), SSS_5021 (A0A834VFN2)
